A KEGG organism pathway
Organism: Pleurodeles waltl (Iberian ribbed newt) (Eukaryotes > Animals > Amphibians > Caudata)
Genes are placed on KEGG's reference pathway by orthology. The organism may not use every step.

[Reaction sequence 1]
(1) D-Mannose => D-Mannose 6-phosphate. ATP + D-Mannose <=> ADP + D-Mannose 6-phosphate (R01326, EC 2.7.1.1). Catalysed by hexokinase: HK2 (138265913), HK1 (138300765), HK3 (138304458).
(2) D-Mannose 6-phosphate <=> D-Mannose 1-phosphate (R01818, EC 5.4.2.8). Catalysed by phosphomannomutase: PMM2 (138261523), PMM1 (138292572).
(3) D-Mannose 1-phosphate => GDP-mannose. GTP + D-Mannose 1-phosphate <=> Diphosphate + GDP-mannose (R00885, EC 2.7.7.13). Catalysed by mannose-1-phosphate guanylyltransferase: GMPPB (138259262), GMPPA (138286680).

[Further reactions]
* D-Fructose 6-phosphate <=> D-Mannose 6-phosphate. D-Mannose 6-phosphate <=> D-Fructose 6-phosphate (R00772, EC 5.3.1.8). Catalysed by mannose-6-phosphate isomerase: MPI (138283919).
* GDP-mannose => GDP-4-dehydro-6-deoxy-D-mannose. GDP-mannose <=> GDP-4-dehydro-6-deoxy-D-mannose + H2O (R00888, EC 4.2.1.47). Catalysed by GDPmannose 4,6-dehydratase: GMDS (138268330).
* D-Fructose => D-Fructose 6-phosphate. ATP + D-Fructose <=> ADP + D-Fructose 6-phosphate (R00760, EC 2.7.1.1). Catalysed by hexokinase: HK2, HK1, HK3.
* D-Fructose 6-phosphate => D-Fructose 1,6-bisphosphate. ATP + D-Fructose 6-phosphate <=> ADP + D-Fructose 1,6-bisphosphate (R00756, EC 2.7.1.11). Catalysed by 6-phosphofructokinase 1: PFKP (138261808), PFKL (138285615), 138292322.
* D-Fructose 1,6-bisphosphate => D-Fructose 6-phosphate. D-Fructose 1,6-bisphosphate + H2O <=> D-Fructose 6-phosphate + Orthophosphate (R00762, EC 3.1.3.11). Catalysed by fructose-1,6-bisphosphatase I: 138287564.
* D-Fructose 1,6-bisphosphate <=> D-Glyceraldehyde 3-phosphate. D-Fructose 1,6-bisphosphate <=> Glycerone phosphate + D-Glyceraldehyde 3-phosphate (R01068, EC 4.1.2.13). Catalysed by fructose-bisphosphate aldolase, class I: ALDOC (138285794), ALDOB (138293620), ALDOA (138304207).
* D-Glyceraldehyde 3-phosphate <=> Glycerone phosphate (R01015, EC 5.3.1.1). Catalysed by triosephosphate isomerase (TIM): TPI1 (138303715).
* beta-D-Fructose 2,6-bisphosphate => D-Fructose 6-phosphate. beta-D-Fructose 2,6-bisphosphate + H2O <=> D-Fructose 6-phosphate + Orthophosphate (R00763, EC 3.1.3.46). Catalysed by fructose-2,6-bisphosphatase: TIGAR (138287714); 6-phosphofructo-2-kinase / fructose-2,6-biphosphatase 1: PFKFB1 (138260891); 6-phosphofructo-2-kinase / fructose-2,6-biphosphatase 2: PFKFB2 (138299903); 6-phosphofructo-2-kinase / fructose-2,6-biphosphatase 4: PFKFB4 (138259010).
* D-Fructose => D-Fructose 1-phosphate. ATP + D-Fructose <=> ADP + D-Fructose 1-phosphate (R00866, EC 2.7.1.3). Catalysed by ketohexokinase: KHK (138295368).
* D-Fructose 1-phosphate <=> Glycerone phosphate + D-Glyceraldehyde (R02568, EC 4.1.2.13). Catalysed by fructose-bisphosphate aldolase, class I: ALDOC, ALDOB, ALDOA.
* D-Glyceraldehyde => D-Glyceraldehyde 3-phosphate. ATP + D-Glyceraldehyde <=> ADP + D-Glyceraldehyde 3-phosphate (R01059, EC 2.7.1.28). Catalysed by triose/dihydroxyacetone kinase / FAD-AMP lyase (cyclizing): TKFC (138284471).
* beta-D-Fructose 2,6-bisphosphate => beta-D-Fructose 6-phosphate. beta-D-Fructose 2,6-bisphosphate + H2O <=> beta-D-Fructose 6-phosphate + Orthophosphate (R02731, EC 3.1.3.46). Catalysed by fructose-2,6-bisphosphatase: TIGAR.
* D-Sorbitol <=> D-Fructose. D-Sorbitol + NAD+ <=> D-Fructose + NADH + H+ (R00875, EC 1.1.1.14). Catalysed by L-iditol 2-dehydrogenase: SORD (138283995).
* D-Sorbitol <=> alpha-D-Glucose. D-Sorbitol + NADP+ <=> alpha-D-Glucose + NADPH + H+ (R01787, EC 1.1.1.21). Catalysed by aldehyde reductase: 138287478.
* L-Fucose 1-phosphate <=> GDP-L-fucose. GTP + L-Fucose 1-phosphate <=> Diphosphate + GDP-L-fucose (R01951, EC 2.7.7.30). Catalysed by fucose-1-phosphate guanylyltransferase: FPGT (138293292).
* L-Fucose => L-Fucono-1,5-lactone. L-Fucose + NAD+ <=> L-Fucono-1,5-lactone + NADH + H+ (R08926, EC 1.1.1.122). Catalysed by D-threo-aldose 1-dehydrogenase: HSD17B14 (138246271).
* L-Fuconate => 2-Dehydro-3-deoxy-L-fuconate. L-Fuconate <=> 2-Dehydro-3-deoxy-L-fuconate + H2O (R03688, EC 4.2.1.68). Catalysed by L-fuconate dehydratase: ENOSF1 (138282423).
* alpha-L-Fucopyranose <=> beta-L-Fucopyranose (R10764, EC 5.1.3.29). Catalysed by L-fucose mutarotase: FUOM (138300827).

Name of this pathway: Fructose and mannose metabolism - Pleurodeles waltl (Iberian ribbed newt)
KEGG pathway pwl00051
Class: Metabolism > Carbohydrate metabolism

[Modules complete in this genome]
* GDP-Man biosynthesis, Man => GDP-Man (M01015)
* GDP-Man biosynthesis, Fru-6P => GDP-Man (M01000)
